MapMan bin: RNA processing > pre-RNA splicing > spliceosome-associated non-snRNP MOS4-associated complex (MAC) > associated components > component MAC5
Species: Cucumis sativus
Database: MapMan bin assignment (MapMan store resource 536)
Identifier: 16.1.3.2.1
Parent bin: RNA processing > pre-RNA splicing > spliceosome-associated non-snRNP MOS4-associated complex (MAC) > associated components

Genes assigned to this bin (1):
- csav3_2g007640
